Propanoate degradation in Pseudomonas sihuiensis

Class: Organic acid metabolism. Proteins placed by automatic annotation (unreviewed entries).

Member: aconitate hydratase (EC 4.2.1.3); 2-methylisocitrate dehydratase (EC 4.2.1.99). Genes: SAMN05216363_0967 (A0A1H2LAH2)
  citrate = D-threo-isocitrate [RHEA:10336]
  (2S,3R)-3-hydroxybutane-1,2,3-tricarboxylate = 2-methyl-cis-aconitate + H2O [RHEA:17941]
Member: methylisocitrate lyase (EC 4.1.3.30). Genes: prpB (SAMN05216363_1383, A0A1H2LGP8)
  (2S,3R)-3-hydroxybutane-1,2,3-tricarboxylate = pyruvate + succinate [RHEA:16809]
